# D-Amino acid metabolism - Gymnodraco acuticeps
KEGG pathway gacu00470
Organism: Gymnodraco acuticeps (Eukaryotes > Animals > Fishes > other Teleostei)
The steps and any description are KEGG's general ones. This genome's genes are matched to them by orthology.
Class: Metabolism > Metabolism of other amino acids

Reactions:
cis-4-Hydroxy-D-proline => 1-Pyrroline-4-hydroxy-2-carboxylate. cis-4-Hydroxy-D-proline + Oxygen <=> 1-Pyrroline-4-hydroxy-2-carboxylate + Hydrogen peroxide (R04221, EC 1.4.3.3). Catalysed by D-amino-acid oxidase: 117561018.
D-Ornithine => 5-Amino-2-oxopentanoic acid. D-Ornithine + H2O + Oxygen <=> 5-Amino-2-oxopentanoic acid + Ammonia + Hydrogen peroxide (R02457, EC 1.4.3.3). Catalysed by D-amino-acid oxidase: 117561018.
D-Arginine => 5-Guanidino-2-oxopentanoate. D-Arginine + H2O + Oxygen <=> 5-Guanidino-2-oxopentanoate + Ammonia + Hydrogen peroxide (R02923, EC 1.4.3.3). Catalysed by D-amino-acid oxidase: 117561018.
D-Aspartate => Oxaloacetate. D-Aspartate + H2O + Oxygen <=> Oxaloacetate + Ammonia + Hydrogen peroxide (R00359, EC 1.4.3.1). Catalysed by D-aspartate oxidase: 117553820.
D-Glutamine => D-Glutamate. D-Glutamine + H2O <=> D-Glutamate + Ammonia (R01579, EC 3.5.1.2). Catalysed by glutaminase: gls2b (117539524), glsb (117549476).
D-Serine <=> Pyruvate. D-Serine <=> Pyruvate + Ammonia (R00221, EC 4.3.1.18). Catalysed by D-serine ammonia-lyase: zgc:162816 (117556591).
D-Proline => 1-Pyrroline-2-carboxylate. D-Proline + Oxygen <=> 1-Pyrroline-2-carboxylate + Hydrogen peroxide (R02894, EC 1.4.3.3). Catalysed by D-amino-acid oxidase: 117561018.
